One subsystem of AGORA2 Cetobacterium somerae ATCC BAA 47401, a genome-scale metabolic model of Cetobacterium somerae ATCC BAA 47401, version 2.01: 8 reactions and 6 genes.

- Acetyl-CoA + Butanoyl-CoA <-> 3-Oxohexanoyl-CoA + CoA in the cytosol. acetyl-CoA C-acyltransferase (butanoyl-CoA) (r) (EC 2.3.1.16), encoded by (g.209858.CDS.1379 or g.209858.CDS.2485) or (g.209858.CDS.1379 or g.209858.CDS.2485).
- Acetyl-CoA + Hexanoyl-CoA (n-C6:0CoA) <-> 3-Oxooctanoyl-CoA + CoA in the cytosol. acetyl-CoA C-acyltransferase (hexanoyl-CoA) (r) (EC 2.3.1.16), encoded by g.209858.CDS.1379 or g.209858.CDS.2485.
- Acetyl-CoA + Octanoyl-CoA (n-C8:0CoA) <-> 3-Oxodecanoyl-CoA + CoA in the cytosol. acetyl-CoA C-acyltransferase (octanoyl-CoA) (r) (EC 2.3.1.16), encoded by g.209858.CDS.1379 or g.209858.CDS.2485.
- Acetyl-CoA + Decanoyl-CoA (n-C10:0CoA) <-> 3-Oxododecanoyl-CoA + CoA in the cytosol. acetyl-CoA C-acyltransferase (decanoyl-CoA) (r) (EC 2.3.1.16), encoded by g.209858.CDS.1379 or g.209858.CDS.2485.
- Acetyl-CoA + Dodecanoyl-CoA (n-C12:0CoA) <-> 3-Oxotetradecanoyl-CoA + CoA in the cytosol. acetyl-CoA C-acyltransferase (dodecanoyl-CoA) (r) (EC 2.3.1.16), encoded by g.209858.CDS.1379 or g.209858.CDS.2485.
- Acetyl-CoA + Tetradecanoyl-CoA (n-C14:0CoA) <-> 3-oxopalmitoyl-CoA(4-) + CoA in the cytosol. acetyl-CoA C-acyltransferase (tetradecanoyl-CoA) (r) (EC 2.3.1.16), encoded by g.209858.CDS.1379 or g.209858.CDS.2485.
- acyl carrier protein + Acetyl-CoA <-> Acetyl-ACP + CoA in the cytosol. Acetyl Coenzyme A Acp Transacylase (EC 2.3.1.38), encoded by (g.209858.CDS.1334 or g.209858.CDS.2234) and g.209858.CDS.2842.
- acyl carrier protein + Malonyl-CoA <-> CoA + Malonyl-[acyl-carrier protein] in the cytosol. Malonyl Coenzyme A-Acp Transacylase (EC 2.3.1.85), encoded by g.209858.CDS.2642.

Genes: g.209858.CDS.1379, g.209858.CDS.2485, g.209858.CDS.1334, g.209858.CDS.2234, g.209858.CDS.2842, g.209858.CDS.2642

Subsystem: Fatty acid oxidation